# Butanoate metabolism - Sulfurisphaera tokodaii
KEGG pathway sto00650
Organism: Sulfurisphaera tokodaii (Prokaryotes > Archaea > Thermoproteota > Sulfurisphaera)
Genes are placed on KEGG's reference pathway by orthology. The organism may not use every step.
Class: Metabolism > Carbohydrate metabolism

[Reactions]
* Acetyl-CoA <=> Acetoacetyl-CoA. 2 Acetyl-CoA <=> CoA + Acetoacetyl-CoA (R00238, EC 2.3.1.9). Catalysed by acetyl-CoA C-acetyltransferase: STK_00790, STK_00960, STK_05140, STK_13500, STK_17990, STK_18000, STK_24180.
* Acetoacetyl-CoA + Acetyl-CoA => (S)-3-Hydroxy-3-methylglutaryl-CoA. (S)-3-Hydroxy-3-methylglutaryl-CoA + CoA <=> Acetyl-CoA + H2O + Acetoacetyl-CoA (R01978, EC 2.3.3.10). Catalysed by hydroxymethylglutaryl-CoA synthase: STK_13490.
* 4-Aminobutanoate <=> Succinate semialdehyde. 4-Aminobutanoate + 2-Oxoglutarate <=> Succinate semialdehyde + L-Glutamate (R01648, EC 2.6.1.19). Catalysed by 4-aminobutyrate aminotransferase: gabT (STK_07350).
* Propan-2-ol <=> Acetone. Propan-2-ol + NAD+ <=> Acetone + NADH + H+ (R10703, EC 1.1.1.-). Catalysed by NAD+-dependent secondary alcohol dehydrogenase Adh1: STK_00380.
* Succinate <=> Fumarate. Quinone + Succinate <=> Hydroquinone + Fumarate (R02164, EC 1.3.5.1). Catalysed by succinate dehydrogenase flavoprotein subunit: sdhA (STK_04970); succinate dehydrogenase iron-sulfur subunit: shdB (STK_04980); succinate dehydrogenase cytochrome b subunit: sdhC (STK_04990); succinate dehydrogenase subunit D: sdhD (STK_05000).
* Pyruvate => (S)-2-Acetolactate. (S)-2-Acetolactate + CO2 <=> 2 Pyruvate (R00226, EC 2.2.1.6). Catalysed by acetolactate synthase I/II/III large subunit: ilvB (STK_14470), STK_24100.
* Pyruvate => Acetyl-CoA. 2 Reduced ferredoxin + Acetyl-CoA + CO2 + 2 H+ <=> 2 Oxidized ferredoxin + Pyruvate + CoA (R01196, EC 1.2.7.1, 1.2.7.11). Catalysed by pyruvate ferredoxin oxidoreductase alpha subunit: STK_17880; pyruvate ferredoxin oxidoreductase beta subunit: STK_15330, STK_17870; pyruvate ferredoxin oxidoreductase delta subunit: STK_15315, STK_17884; pyruvate ferredoxin oxidoreductase gamma subunit: STK_15310, STK_17887; 2-oxoglutarate/2-oxoacid ferredoxin oxidoreductase subunit alpha: STK_23000, STK_24350; 2-oxoglutarate/2-oxoacid ferredoxin oxidoreductase subunit beta: STK_22980, STK_24330.
* Crotonoyl-CoA <=> (S)-3-Hydroxybutanoyl-CoA. (S)-3-Hydroxybutanoyl-CoA <=> Crotonoyl-CoA + H2O (R03026, EC 4.2.1.17). Catalysed by enoyl-CoA hydratase: STK_24160.
* (S)-3-Hydroxybutanoyl-CoA <=> Acetoacetyl-CoA. (S)-3-Hydroxybutanoyl-CoA + NADP+ <=> Acetoacetyl-CoA + NADPH + H+ (R01976, EC 1.1.1.157). Catalysed by 3-hydroxybutyryl-CoA dehydrogenase: STK_24130.
* (R)-3-Hydroxybutanoyl-CoA <=> Crotonoyl-CoA. (R)-3-Hydroxybutanoyl-CoA <=> Crotonoyl-CoA + H2O (R03027, EC 4.2.1.55). Catalysed by 3-hydroxybutyryl-CoA dehydratase: STK_00860.
* Maleic acid <=> Fumarate (R01087, EC 5.2.1.1). Catalysed by maleate isomerase: STK_06560.
* Vinylacetyl-CoA <=> Crotonoyl-CoA (R03031, EC 5.3.3.3). Catalysed by 4-hydroxybutyryl-CoA dehydratase / vinylacetyl-CoA-Delta-isomerase: STK_00630, STK_16590.
* 2-Hydroxyglutarate <=> 2-Hydroxyglutaryl-CoA. Acetyl-CoA + 2-Hydroxyglutarate <=> Acetate + 2-Hydroxyglutaryl-CoA (R04000, EC 2.8.3.12). Catalysed by glutaconate CoA-transferase, subunit A: STK_08230; glutaconate CoA-transferase, subunit B: STK_08220.
* 4-Hydroxybutyryl-CoA <=> Crotonoyl-CoA. 4-Hydroxybutyryl-CoA <=> Crotonoyl-CoA + H2O (R10782, EC 4.2.1.120). Catalysed by 4-hydroxybutyryl-CoA dehydratase / vinylacetyl-CoA-Delta-isomerase: STK_00630, STK_16590.

[Compounds on the reference map, across all species]
Pyruvate; Acetyl-CoA; L-Glutamate; 2-Oxoglutarate; Succinate; Succinyl-CoA; Fumarate; Methanol; Butanoyl-CoA; Acetoacetate; Acetone; Succinate semialdehyde; Butanoic acid; Acetoacetyl-CoA; 4-Aminobutanoate; (S)-3-Hydroxy-3-methylglutaryl-CoA; (R)-Malate; Diacetyl; (R)-Acetoin; Crotonoyl-CoA; 4-Hydroxybutanoic acid; (R)-3-Hydroxybutanoate; (S)-3-Hydroxybutanoyl-CoA; Maleic acid; Butanal; (S)-Acetoin; Propan-2-ol; Vinylacetyl-CoA; Glutaconyl-1-CoA; Butanoylphosphate; 2-Hydroxyglutarate; (R,R)-Butane-2,3-diol; (S,S)-Butane-2,3-diol; 2-Hydroxyglutaryl-CoA; (R)-3-Hydroxybutanoyl-CoA; (R)-3-((R)-3-Hydroxybutanoyloxy)butanoate; (S)-2-Acetolactate; 1-Butanol; Poly-beta-hydroxybutyrate; 3-Butynoate; 3-Butyn-1-al; 3-Butyn-1-ol; 4-Hydroxybutyryl-CoA; Methyl acetate; meso-2,3-Butanediol; Propane; Butane

[Related pathways]
* Glycolysis / Gluconeogenesis; Citrate cycle (TCA cycle); Alanine, aspartate and glutamate metabolism; Arginine and proline metabolism; Pyruvate metabolism; Vitamin B6 metabolism
